One subsystem of EMBL GEMs Corynebacterium glutamicum ATCC 13032, a genome-scale metabolic model of Corynebacterium glutamicum ATCC 13032: 3 reactions and 3 genes.
The model file names no subsystems; reactions are grouped by the subsystem or pathway that their identifiers have in BiGG, VMH, KEGG or MetaCyc, so a group may be only a fragment of its pathway.

1. Fatty acid  CoA ligase  hexadecanoate, EC 6.2.1.3
   ATP + CoA + Hexadecanoate (n-C16:0) → AMP + Palmitoyl-CoA (n-C16:0CoA) + Diphosphate  (cytosol)
   Genes: NP_599536.1 or NP_599647.1 or NP_601496.1

2. Fatty acid  CoA ligase  hexadecenoate
   ATP + CoA + Hexadecenoate (n-C16:1) → AMP + Hexadecenoyl-CoA (n-C16:1CoA) + Diphosphate  (cytosol)
   Genes: NP_599536.1 or NP_599647.1

3. Fatty acid  CoA ligase  octadecenoate
   ATP + CoA + Octadecenoate (n-C18:1) → AMP + Octadecenoyl-CoA (n-C18:1CoA) + Diphosphate  (cytosol)
   Genes: NP_599536.1 or NP_599647.1

Genes: NP_599536.1, NP_599647.1, NP_601496.1

Subsystem: Fatty acid activation